Drug metabolism in Bacteroides cellulosilyticus ERR2221108
Subsystem of AGORA2 Bacteroides cellulosilyticus ERR2221108, a genome-scale metabolic model of Bacteroides cellulosilyticus ERR2221108, version 2.01. It holds 5 reactions.

reaction | equation | compartment | EC | gene rule | PMID
Beta-glucuronidase, heparin degradation, periplasmatic | H2O + Heparan sulfate degradation product 12 -> D-glucuronate + Heparan sulfate degradation product 13 | periplasm | - | - | -
Heparin Lyase I, extracellular, periplasmatic | 2 H2O + heparan sulfate proteoglycan -> Glucosamine 2,6-sulfate + 2 H+ + Heparan sulfate degradation product 1 + Heparan sulfate degradation product 2 | periplasm | - | - | -
H+/K+ Gastric/Non-Gastric P-ATPase And ABC ATPase, periplasmatic | ATP [cytosol] + H2O [cytosol] + potassium [periplasm] -> ADP [cytosol] + H+ [periplasm] + potassium [cytosol] + phosphate [cytosol] | several | 3.6.3.10, 3.6.3.12 | - | -
Beta-2-1 fructan degradation, extracellular, periplasmatic | 4 H2O + Kestopentaose (4 fru, 1 glc inulin-type fructo-oligosaccharide) -> 4 D-Fructose + D-glucose | periplasm | - | - | -
Xyluglucan degradation, gut microbiota specific, periplasmatic | 1133 H2O + Xyloglucan -> 6 L-arabinose + 60 L-fucose + 108 D-Galactose + 600 D-glucose + 360 aldehydo-D-xylose | periplasm | - | - | -